One subsystem of 1307443.5 (emmamglass/PATHGENN), a genome-scale metabolic model of Fusobacterium hwasookii ChDC F206: 9 reactions and 10 genes.
The model file names no subsystems; reactions are grouped by the subsystem or pathway that their identifiers have in BiGG, VMH, KEGG or MetaCyc, so a group may be only a fragment of its pathway.
The model names genes by KEGG entries, such as fpei:C4N17_02790. These are probably homologs, not this organism's own genes.

reaction | equation | compartment | EC | gene rule | PMID
5-amino-6-(5-phosphoribitylamino)uracil phosphatase | 5-Amino-6--5-phosphoribitylaminouracil + H2O => 4--1-D-Ribitylamino-5-aminouracil + Phosphate | cytosol | 3.1.3.-, 3.1.3.104 | fpei:C4N17_02790 or sgt:SGGB_0379 | -
5-amino-6-(D-ribitylamino)uracil butanedionetransferase | 4--1-D-Ribitylamino-5-aminouracil + 3-4-dihydroxy-2-butanone4-phosphate => 2 H2O + Phosphate + H+ + 6-7-Dimethyl-8--1-D-ribityllumazine | cytosol | 2.5.1.78 | fhw:RN87_04225 | -
6,7-Dimethyl-8-(1-D-ribityl)lumazine:6,7-dimethyl-8-(1-D-ribityl) | 2 6-7-Dimethyl-8--1-D-ribityllumazine + H+ => Riboflavin + 4--1-D-Ribitylamino-5-aminouracil | cytosol | 2.5.1.9 | fpd:CTM68_02625 or fnu:FN1507 | -
ATP:riboflavin 5'-phosphotransferase | ATP + Riboflavin <=> ADP + FMN | cytosol | 2.7.1.26 | sbr:SY1_23010 or fhw:RN87_06425 | -
ATP:FMN adenylyltransferase | ATP + FMN => FAD + PPi | cytosol | 2.7.7.2 | sbr:SY1_23010 or fhw:RN87_06425 | -
5-Amino-6-(5-Phosphoribitylamino)Uracil:Nadp+ 1'-Oxidoreductase | NADP + 5-Amino-6--5-phosphoribitylaminouracil <=> NADPH + H+ + 5-Amino-6--5-phosphoribosylaminouracil | cytosol | 1.1.1.193 | fhw:RN87_04220 | -
3,4-Dihydroxy-2-butanone 4-phosphate synthase | D-Ribulose5-phosphate => 3-4-dihydroxy-2-butanone4-phosphate + Formate + H+ | cytosol | 4.1.99.12 | fhw:RN87_04210 | -
GTP 7,8-8,9-dihydrolase (diphosphate-forming) | 3 H2O + GTP => PPi + Formate + 3 H+ + 2,5-Diamino-6-(5'-phosphoribosylamino)-4-pyrimidineone | cytosol | 3.5.4.25 | fhw:RN87_04210 or vro:BSZ04_04055 | -
2,5-Diamino-6-hydroxy-4-(5-phosphoribosylamino)-pyrimidine 2-aminohydrolase | 2,5-Diamino-6-(5'-phosphoribosylamino)-4-pyrimidineone + H2O + H+ => 5-Amino-6--5-phosphoribosylaminouracil + NH3 | cytosol | 3.5.4.26 | fhw:RN87_04220 | -

Genes: fpei:C4N17_02790, sgt:SGGB_0379, fpd:CTM68_02625, fnu:FN1507, sbr:SY1_23010, fhw:RN87_06425, fhw:RN87_04220, fhw:RN87_04210, vro:BSZ04_04055, fhw:RN87_04225

Subsystem: Riboflavin metabolism